A KEGG organism pathway
Organism: Mycolicibacter sinensis (Prokaryotes > Bacteria > Actinomycetota > Mycolicibacter)
The steps and any description are KEGG's general ones. This genome's genes are matched to them by orthology.

Genes:
rnc (JDM601_2657): ribonuclease III Rnc [K03685; EC 3.1.26.3]
orn (JDM601_1394): oligoribonuclease Orn [K13288; EC 3.1.-.-]

Name of this pathway: Ribosome biogenesis in eukaryotes - Mycolicibacter sinensis
KEGG pathway mjd03008
Class: Genetic Information Processing > Translation
